Acylcarnitine Tridec-2-enedioylcarnitine (PW125569)

Organism: Homo sapiens
Category: Metabolic

Summary:
Tridec-2-enedioylcarnitine is an acylcarnitine. The general role of acylcarnitines is to transport acyl-groups, organic acids and fatty acids, from the cytoplasm into the mitochondria so that they can be broken down to produce energy. As part of this process, tridec-2-enedioic acid is first transported into the cell via the long-chain fatty acid transport protein 1 (FATP1). Once inside the cell it undergoes a reaction to form an acyl-CoA derivative called tridec-2-enedioyl-CoA. This reaction is facilitated by the long-chain fatty-acid CoA ligase 1 protein, which adds a CoA moiety to appropriate acyl groups. Many acyl-CoA groups will then further react with other zwitterionic compounds such as carnitine (to form acylcarnitines) and amino acids (to form acyl amides). The carnitine needed to form acylcarnitines inside the cell is transported into the cell by the organic cation/carnitine transporter 2. In forming an acylcarnitine derivative, tridec-2-enedioyl-CoA reacts with L-carnitine to form tridec-2-enedioylcarnitine. This reaction is catalyzed by carnitine O-palmitoyltransferase. This enzyme resides in the mitochondrial outer membrane. While this reaction takes place, the tridec-2-enedioylcarnitine is moved into the mitochondrial intermembrane space. Following the reaction, the newly synthesized acylcarnitine is transported into the mitochondrial matrix by a mitochondrial carnitine/acylcarnitine carrier protein found in the mitochondrial inner membrane. Once in the matrix, tridec-2-enedioylcarnitine can react with the carnitine O-palmitoyltransferase 2 enzyme found in the mitochondrial inner membrane to once again form tridec-2-enedioyl-CoA and L-carnitine. Tridec-2-enedioyl-CoA then enters into the mitochondrial beta-oxidation pathway to form aceytl-CoA. Acetyl-CoA can go on to enter the TCA cycle, or it can react with L-carnitine to form L-acetylcarnitine in a reaction catalyzed by Carnitine O-acetyltransferase. This reaction can occur in both directions, and L-acetylcarnitine and CoA can react to form acetyl-CoA and L-carnitine in certain circumstances. Finally, acetyl-CoA in the cytosol can be catalyzed by acetyl-CoA carboxylase 1 to form malonyl-CoA, which inhibits the action of carnitine O-palmitoyltransferase 1, thereby preventing tridec-2-enedioylcarnitine from forming and thereby preventing it from being transported into the mitochondria.

Reactions among these elements:
1. Malonyl-CoA => Acetyl-CoA + Carbon dioxide; catalyst: Malonyl-CoA decarboxylase, mitochondrial (MLYCD)
2. Acetyl-CoA + L-Carnitine <=> L-Acetylcarnitine + Coenzyme A; catalyst: Carnitine O-acetyltransferase (CRAT)
3. L-Acetylcarnitine + L-Carnitine => Acetyl-CoA + Coenzyme A; catalyst: Carnitine O-acetyltransferase (CRAT)
4. Acetyl-CoA => Malonyl-CoA; catalyst: Acetyl-CoA carboxylase 1 (ACACA)

Proteins:
Carnitine O-palmitoyltransferase 1, liver isoform (CPT1A, P50416); Long-chain fatty acid transport protein 1 (SLC27A1, Q6PCB7); Mitochondrial carnitine/acylcarnitine carrier protein (SLC25A20, O43772); Long-chain-fatty-acid--CoA ligase 1 (ACSL1, P33121); Acetyl-CoA carboxylase 1 (ACACA, Q13085); Malonyl-CoA decarboxylase, mitochondrial (MLYCD, O95822); Carnitine O-palmitoyltransferase 2, mitochondrial (CPT2, P23786); Carnitine O-acetyltransferase (CRAT, P43155); Transporter

Genes in the diagram:
SLC22A5

Compounds and other labels in the diagram:
Acetyl-CoA; Adenosine monophosphate; Adenosine triphosphate; Biotin; Carbon dioxide; Coenzyme A; Fatty Acids; L-Acetylcarnitine; L-Carnitine; Magnesium; Malonyl-CoA; Manganese; Pyrophosphate